Organism: Gordonia bronchialis DSM 43247. Proteins placed by automatic annotation (unreviewed entries).

Member: assimilatory sulfite reductase (ferredoxin) (EC 1.8.7.1). Genes: Gbro_1392 (D0L6B8), Gbro_3507 (D0LF05)
  hydrogen sulfide + 6 oxidized [2Fe-2S]-[ferredoxin] + 3 H2O = sulfite + 6 reduced [2Fe-2S]-[ferredoxin] + 7 H(+) [RHEA:23132]

Pathway: nitrate reduction (assimilation) (nitrogen metabolism) in Gordonia bronchialis DSM 43247.
